Pathway: Fluorobenzoate degradation - Paraburkholderia hospita
KEGG pathway phs00364
Organism: Paraburkholderia hospita (Prokaryotes > Bacteria > Betaproteobacteria > Paraburkholderia)
Genes are placed on KEGG's reference pathway by orthology. The organism may not use every step.
Class: Metabolism > Xenobiotics biodegradation and metabolism

[Reactions]
2-Bromomaleylacetate => 2-Maleylacetate. 2-Bromomaleylacetate + NADH + H+ <=> 2-Maleylacetate + NAD+ + Bromide (R07781, EC 1.3.1.32). Catalysed by maleylacetate reductase: C2L64_28365, C2L64_24280, C2L64_49325, C2L64_52630, C2L64_40535.
Bromoxynil => 3,5-Dibromo-4-hydroxybenzamide. Bromoxynil + H2O <=> 3,5-Dibromo-4-hydroxybenzamide (R07780, EC 4.2.1.84). Catalysed by nitrile hydratase subunit alpha: nthA (C2L64_28140), nthA (C2L64_19570); nitrile hydratase subunit beta: nthB (C2L64_19575), nthB (C2L64_28135).
2-Fluorobenzoate => 2-Fluorocyclohexadiene-cis,cis-1,2-diol-1-carboxylate. 2-Fluorobenzoate + NADH + H+ + Oxygen <=> 2-Fluorocyclohexadiene-cis,cis-1,2-diol-1-carboxylate + NAD+ (R08100, EC 1.14.12.10). Catalysed by benzoate/toluate 1,2-dioxygenase subunit alpha: C2L64_48530, C2L64_29840; benzoate/toluate 1,2-dioxygenase subunit beta: benB (C2L64_48525), benB (C2L64_29835); benzoate/toluate 1,2-dioxygenase reductase component: C2L64_29830, C2L64_49995, C2L64_45055.
2-Fluorobenzoate => 6-Fluorocyclohexadiene-cis,cis-1,2-diol-1-carboxylate. 2-Fluorobenzoate + NADH + H+ + Oxygen <=> 6-Fluorocyclohexadiene-cis,cis-1,2-diol-1-carboxylate + NAD+ (R08101, EC 1.14.12.10). Catalysed by benzoate/toluate 1,2-dioxygenase subunit alpha: C2L64_48530, C2L64_29840; benzoate/toluate 1,2-dioxygenase subunit beta: benB; benzoate/toluate 1,2-dioxygenase reductase component: C2L64_29830, C2L64_49995, C2L64_45055.
3-Fluorocatechol => 2-Fluoro-cis,cis-muconate. 3-Fluorocatechol + Oxygen <=> 2-Fluoro-cis,cis-muconate (R08114, EC 1.13.11.1). Catalysed by catechol 1,2-dioxygenase: catA (C2L64_48535), catA (C2L64_19100), catA (C2L64_29845).
5-Fluoromuconolactone => 2-Maleylacetate. 5-Fluoromuconolactone + H2O <=> 2-Maleylacetate + Hydrofluoric acid (R08120, EC 3.1.1.45). Catalysed by carboxymethylenebutenolidase: C2L64_00580, C2L64_52625, C2L64_35490, C2L64_18725, C2L64_18900, C2L64_31620.
4-Fluorocatechol => 3-Fluoro-cis,cis-muconate. 4-Fluorocatechol + Oxygen <=> 3-Fluoro-cis,cis-muconate (R08115, EC 1.13.11.1). Catalysed by catechol 1,2-dioxygenase: catA.
3-Fluoro-cis,cis-muconate <=> 4-Fluoromuconolactone (R08116, EC 5.5.1.1). Catalysed by muconate cycloisomerase: C2L64_29855, C2L64_52620, C2L64_19095.
4-Fluoromuconolactone => 2-Maleylacetate. 4-Fluoromuconolactone + H2O <=> 2-Maleylacetate + Hydrofluoric acid (R08121, EC 3.1.1.45). Catalysed by carboxymethylenebutenolidase: C2L64_00580, C2L64_52625, C2L64_35490, C2L64_18725, C2L64_18900, C2L64_31620.
3-Fluorobenzoate => 3-Fluorocyclohexadiene-cis,cis-1,2-diol-1-carboxylate. 3-Fluorobenzoate + NADH + Oxygen + H+ <=> 3-Fluorocyclohexadiene-cis,cis-1,2-diol-1-carboxylate + NAD+ (R08108, EC 1.14.12.10). Catalysed by benzoate/toluate 1,2-dioxygenase subunit alpha: C2L64_48530, C2L64_29840; benzoate/toluate 1,2-dioxygenase subunit beta: benB; benzoate/toluate 1,2-dioxygenase reductase component: C2L64_29830, C2L64_49995, C2L64_45055.
3-Fluorocyclohexadiene-cis,cis-1,2-diol-1-carboxylate => 3-Fluorocatechol. 3-Fluorocyclohexadiene-cis,cis-1,2-diol-1-carboxylate + NAD+ <=> 3-Fluorocatechol + NADH + CO2 + H+ (R08111, EC 1.3.1.25). Catalysed by dihydroxycyclohexadiene carboxylate dehydrogenase: benD (C2L64_48515), benD (C2L64_29825).
3-Fluorobenzoate => 5-Fluorocyclohexadiene-cis,cis-1,2-diol-1-carboxylate. 3-Fluorobenzoate + NADH + H+ + Oxygen <=> 5-Fluorocyclohexadiene-cis,cis-1,2-diol-1-carboxylate + NAD+ (R08109, EC 1.14.12.10). Catalysed by benzoate/toluate 1,2-dioxygenase subunit alpha: C2L64_48530, C2L64_29840; benzoate/toluate 1,2-dioxygenase subunit beta: benB; benzoate/toluate 1,2-dioxygenase reductase component: C2L64_29830, C2L64_49995, C2L64_45055.
5-Fluorocyclohexadiene-cis,cis-1,2-diol-1-carboxylate => 4-Fluorocatechol. 5-Fluorocyclohexadiene-cis,cis-1,2-diol-1-carboxylate + NAD+ <=> 4-Fluorocatechol + NADH + CO2 + H+ (R08112, EC 1.3.1.25). Catalysed by dihydroxycyclohexadiene carboxylate dehydrogenase: benD.
4-Fluorobenzoate => 4-Fluorocyclohexadiene-cis,cis-1,2-diol-1-carboxylate. 4-Fluorobenzoate + NADH + H+ + Oxygen <=> 4-Fluorocyclohexadiene-cis,cis-1,2-diol-1-carboxylate + NAD+ (R08110, EC 1.14.12.10). Catalysed by benzoate/toluate 1,2-dioxygenase subunit alpha: C2L64_48530, C2L64_29840; benzoate/toluate 1,2-dioxygenase subunit beta: benB; benzoate/toluate 1,2-dioxygenase reductase component: C2L64_29830, C2L64_49995, C2L64_45055.
4-Fluorocyclohexadiene-cis,cis-1,2-diol-1-carboxylate => 4-Fluorocatechol. 4-Fluorocyclohexadiene-cis,cis-1,2-diol-1-carboxylate + NAD+ <=> 4-Fluorocatechol + NADH + CO2 + H+ (R08113, EC 1.3.1.25). Catalysed by dihydroxycyclohexadiene carboxylate dehydrogenase: benD.
